Pathway: Lipoic acid metabolism - Leishmania orientalis
KEGG pathway loi00785
Organism: Leishmania orientalis (Eukaryotes > Protists > Euglenozoa > Kinetoplasts)
Derived from the reference map by orthology, which does not show that the pathway is active here.
Class: Metabolism > Metabolism of cofactors and vitamins

## Pyruvate oxidation, pyruvate => acetyl-CoA (module M00307, complete in this genome)
1) Pyruvate + Thiamin diphosphate => 2-(alpha-Hydroxyethyl)thiamine diphosphate. Pyruvate + Thiamin diphosphate <=> 2-(alpha-Hydroxyethyl)thiamine diphosphate + CO2 (R00014, EC 1.2.4.1). Catalysed by pyruvate dehydrogenase E1 component subunit alpha: LSCM4_07136 (92362974); pyruvate dehydrogenase E1 component subunit beta: LSCM4_04529 (92360447).
2) 2-(alpha-Hydroxyethyl)thiamine diphosphate + Enzyme N6-(lipoyl)lysine <=> [Dihydrolipoyllysine-residue acetyltransferase] S-acetyldihydrolipoyllysine + Thiamin diphosphate (R03270, EC 1.2.4.1). Catalysed by pyruvate dehydrogenase E1 component subunit alpha: LSCM4_07136; pyruvate dehydrogenase E1 component subunit beta: LSCM4_04529.
3) [Dihydrolipoyllysine-residue acetyltransferase] S-acetyldihydrolipoyllysine => Acetyl-CoA + Enzyme N6-(dihydrolipoyl)lysine. Acetyl-CoA + Enzyme N6-(dihydrolipoyl)lysine <=> CoA + [Dihydrolipoyllysine-residue acetyltransferase] S-acetyldihydrolipoyllysine (R02569, EC 2.3.1.12). Catalysed by pyruvate dehydrogenase E2 component (dihydrolipoyllysine-residue acetyltransferase): LSCM4_00281 (92356303), LSCM4_05772 (92361636).
Alternative to steps 1-3: Pyruvate => Acetyl-CoA. Pyruvate + CoA + NAD+ <=> Acetyl-CoA + CO2 + NADH + H+ (R00209, EC 1.2.1.104). Catalysed by pyruvate dehydrogenase E1 component subunit alpha: LSCM4_07136; pyruvate dehydrogenase E1 component subunit beta: LSCM4_04529; dihydrolipoyl dehydrogenase: LSCM4_03026 (92358979), LSCM4_03372 (92359314), LSCM4_03629 (92359560); pyruvate dehydrogenase E2 component (dihydrolipoyllysine-residue acetyltransferase): LSCM4_00281, LSCM4_05772.
4) Enzyme N6-(dihydrolipoyl)lysine <=> Enzyme N6-(lipoyl)lysine. Enzyme N6-(dihydrolipoyl)lysine + NAD+ <=> Enzyme N6-(lipoyl)lysine + NADH + H+ (R07618, EC 1.8.1.4). Catalysed by dihydrolipoyl dehydrogenase: LSCM4_03026, LSCM4_03372, LSCM4_03629.

## Lipoic acid biosynthesis, plants and bacteria, octanoyl-ACP => dihydrolipoyl-E2/H (module M00881, complete in this genome)
1) Octanoyl-[acp] => [Lipoyl-carrier protein E2]-N6-octanoyl-L-lysine. Octanoyl-[acp] + Lipoyl-carrier protein E2 <=> [Lipoyl-carrier protein E2]-N6-octanoyl-L-lysine + Acyl-carrier protein (R12427, EC 2.3.1.181). Catalysed by lipoyl(octanoyl) transferase: LSCM4_00329 (92356347).
2) [Lipoyl-carrier protein E2]-N6-octanoyl-L-lysine => Enzyme N6-(dihydrolipoyl)lysine. [Lipoyl-carrier protein E2]-N6-octanoyl-L-lysine + [Fe-S] cluster scaffold protein carrying a [4Fe-4S]2+ cluster + 2 S-Adenosyl-L-methionine + 2 Reduced [2Fe-2S] ferredoxin + 8 H+ <=> Enzyme N6-(dihydrolipoyl)lysine + [Fe-S] cluster scaffold protein + 2 Hydrogen sulfide + 4 Fe2+ + 2 L-Methionine + 2 5'-Deoxyadenosine + 2 Oxidized [2Fe-2S] ferredoxin (R12423, EC 2.8.1.8). Catalysed by lipoyl synthase: LSCM4_06418 (92362273).
3) From the substrate of step 1: Octanoyl-[acp] => [Glycine cleavage system H]-N6-octanoyl-L-lysine. Octanoyl-[acp] + Glycine cleavage system H <=> [Glycine cleavage system H]-N6-octanoyl-L-lysine + Acyl-carrier protein (R12428, EC 2.3.1.181). Catalysed by lipoyl(octanoyl) transferase: LSCM4_00329.
4) [Glycine cleavage system H]-N6-octanoyl-L-lysine => Dihydrolipoylprotein. [Glycine cleavage system H]-N6-octanoyl-L-lysine + [Fe-S] cluster scaffold protein carrying a [4Fe-4S]2+ cluster + 2 S-Adenosyl-L-methionine + 2 Reduced [2Fe-2S] ferredoxin + 8 H+ <=> Dihydrolipoylprotein + [Fe-S] cluster scaffold protein + 2 Hydrogen sulfide + 4 Fe2+ + 2 L-Methionine + 2 5'-Deoxyadenosine + 2 Oxidized [2Fe-2S] ferredoxin (R12424, EC 2.8.1.8). Catalysed by lipoyl synthase: LSCM4_06418.

## Glycine cleavage system (module M00621, complete in this genome)
1) Glycine + Lipoylprotein <=> [Protein]-S8-aminomethyldihydrolipoyllysine + CO2 (R03425, EC 1.4.4.2). Catalysed by glycine cleavage system P protein (glycine dehydrogenase): LSCM4_04987 (92360896).
2) [Protein]-S8-aminomethyldihydrolipoyllysine + Tetrahydrofolate <=> Dihydrolipoylprotein + 5,10-Methylenetetrahydrofolate + Ammonia (R04125, EC 2.1.2.10). Catalysed by glycine cleavage system T protein (aminomethyltransferase): LSCM4_00411 (92356427).
3) Dihydrolipoylprotein <=> Lipoylprotein. Dihydrolipoylprotein + NAD+ <=> Lipoylprotein + NADH + H+ (R03815, EC 1.8.1.4). Catalysed by dihydrolipoyl dehydrogenase: LSCM4_03026, LSCM4_03372, LSCM4_03629.
4) From the substrate of step 2: Glycine + Tetrahydrofolate => Ammonia + 5,10-Methylenetetrahydrofolate. Glycine + Tetrahydrofolate + NAD+ <=> 5,10-Methylenetetrahydrofolate + Ammonia + CO2 + NADH + H+ (R01221, EC 1.4.1.27). Catalysed by glycine cleavage system P protein (glycine dehydrogenase): LSCM4_04987; dihydrolipoyl dehydrogenase: LSCM4_03026, LSCM4_03372, LSCM4_03629; glycine cleavage system T protein (aminomethyltransferase): LSCM4_00411; glycine cleavage system H protein: LSCM4_01675 (92357657).

## Further reactions
Links Enzyme N6-(dihydrolipoyl)lysine + 2-Methylpropanoyl-CoA and [Dihydrolipoyllysine-residue (2-methylpropanoyl)transferase] S-(2-methylpropanoyl)dihydrolipoyllysine. 2-Methylpropanoyl-CoA + Enzyme N6-(dihydrolipoyl)lysine <=> CoA + [Dihydrolipoyllysine-residue (2-methylpropanoyl)transferase] S-(2-methylpropanoyl)dihydrolipoyllysine (R02662, EC 2.3.1.168). Catalysed by 2-oxoisovalerate dehydrogenase E2 component (dihydrolipoyl transacylase): LSCM4_08022 (92363832).
Links Enzyme N6-(dihydrolipoyl)lysine + (S)-2-Methylbutanoyl-CoA and [Dihydrolipoyllysine-residue (2-methylpropanoyl)transferase] S-(2-methylbutanoyl)dihydrolipoyllysine. (S)-2-Methylbutanoyl-CoA + Enzyme N6-(dihydrolipoyl)lysine <=> CoA + [Dihydrolipoyllysine-residue (2-methylpropanoyl)transferase] S-(2-methylbutanoyl)dihydrolipoyllysine (R03174, EC 2.3.1.168). Catalysed by 2-oxoisovalerate dehydrogenase E2 component (dihydrolipoyl transacylase): LSCM4_08022.
Links Enzyme N6-(dihydrolipoyl)lysine + 3-Methylbutanoyl-CoA and [Dihydrolipoyllysine-residue (2-methylpropanoyl)transferase] S-(3-methylbutanoyl)dihydrolipoyllysine. 3-Methylbutanoyl-CoA + Enzyme N6-(dihydrolipoyl)lysine <=> CoA + [Dihydrolipoyllysine-residue (2-methylpropanoyl)transferase] S-(3-methylbutanoyl)dihydrolipoyllysine (R04097, EC 2.3.1.168). Catalysed by 2-oxoisovalerate dehydrogenase E2 component (dihydrolipoyl transacylase): LSCM4_08022.
2-Oxoglutarate + Thiamin diphosphate => 3-Carboxy-1-hydroxypropyl-ThPP. 2-Oxoglutarate + Thiamin diphosphate <=> 3-Carboxy-1-hydroxypropyl-ThPP + CO2 (R00621, EC 1.2.4.2). Catalysed by 2-oxoglutarate dehydrogenase E1 component: LSCM4_00374 (92356390), LSCM4_04161 (92360084).
3-Carboxy-1-hydroxypropyl-ThPP + Enzyme N6-(lipoyl)lysine <=> [Dihydrolipoyllysine-residue succinyltransferase] S-succinyldihydrolipoyllysine + Thiamin diphosphate (R03316, EC 1.2.4.2). Catalysed by 2-oxoglutarate dehydrogenase E1 component: LSCM4_00374, LSCM4_04161.
Links Thiamin diphosphate + 3-Methyl-2-oxobutanoic acid and 2-Methyl-1-hydroxypropyl-ThPP. 3-Methyl-2-oxobutanoic acid + Thiamin diphosphate <=> 2-Methyl-1-hydroxypropyl-ThPP + CO2 (R07599, EC 1.2.4.4). Catalysed by 2-oxoisovalerate dehydrogenase E1 component subunit alpha: LSCM4_05876 (92361740); 2-oxoisovalerate dehydrogenase E1 component subunit beta: LSCM4_01183 (92357179).
Links 2-Methyl-1-hydroxypropyl-ThPP + Enzyme N6-(lipoyl)lysine and Thiamin diphosphate + [Dihydrolipoyllysine-residue (2-methylpropanoyl)transferase] S-(2-methylpropanoyl)dihydrolipoyllysine. 2-Methyl-1-hydroxypropyl-ThPP + Enzyme N6-(lipoyl)lysine <=> [Dihydrolipoyllysine-residue (2-methylpropanoyl)transferase] S-(2-methylpropanoyl)dihydrolipoyllysine + Thiamin diphosphate (R07600, EC 1.2.4.4). Catalysed by 2-oxoisovalerate dehydrogenase E1 component subunit alpha: LSCM4_05876; 2-oxoisovalerate dehydrogenase E1 component subunit beta: LSCM4_01183.
Links Thiamin diphosphate + 4-Methyl-2-oxopentanoate and 3-Methyl-1-hydroxybutyl-ThPP. 4-Methyl-2-oxopentanoate + Thiamin diphosphate <=> 3-Methyl-1-hydroxybutyl-ThPP + CO2 (R07601, EC 1.2.4.4). Catalysed by 2-oxoisovalerate dehydrogenase E1 component subunit alpha: LSCM4_05876; 2-oxoisovalerate dehydrogenase E1 component subunit beta: LSCM4_01183.
Links 3-Methyl-1-hydroxybutyl-ThPP + Enzyme N6-(lipoyl)lysine and Thiamin diphosphate + [Dihydrolipoyllysine-residue (2-methylpropanoyl)transferase] S-(3-methylbutanoyl)dihydrolipoyllysine. 3-Methyl-1-hydroxybutyl-ThPP + Enzyme N6-(lipoyl)lysine <=> [Dihydrolipoyllysine-residue (2-methylpropanoyl)transferase] S-(3-methylbutanoyl)dihydrolipoyllysine + Thiamin diphosphate (R07602, EC 1.2.4.4). Catalysed by 2-oxoisovalerate dehydrogenase E1 component subunit alpha: LSCM4_05876; 2-oxoisovalerate dehydrogenase E1 component subunit beta: LSCM4_01183.
Links Thiamin diphosphate + (S)-3-Methyl-2-oxopentanoic acid and 2-Methyl-1-hydroxybutyl-ThPP. (S)-3-Methyl-2-oxopentanoic acid + Thiamin diphosphate <=> 2-Methyl-1-hydroxybutyl-ThPP + CO2 (R07603, EC 1.2.4.4). Catalysed by 2-oxoisovalerate dehydrogenase E1 component subunit alpha: LSCM4_05876; 2-oxoisovalerate dehydrogenase E1 component subunit beta: LSCM4_01183.
Links 2-Methyl-1-hydroxybutyl-ThPP + Enzyme N6-(lipoyl)lysine and Thiamin diphosphate + [Dihydrolipoyllysine-residue (2-methylpropanoyl)transferase] S-(2-methylbutanoyl)dihydrolipoyllysine. 2-Methyl-1-hydroxybutyl-ThPP + Enzyme N6-(lipoyl)lysine <=> [Dihydrolipoyllysine-residue (2-methylpropanoyl)transferase] S-(2-methylbutanoyl)dihydrolipoyllysine + Thiamin diphosphate (R07604, EC 1.2.4.4). Catalysed by 2-oxoisovalerate dehydrogenase E1 component subunit alpha: LSCM4_05876; 2-oxoisovalerate dehydrogenase E1 component subunit beta: LSCM4_01183.
[Dihydrolipoyllysine-residue succinyltransferase] S-glutaryldihydrolipoyllysine => Enzyme N6-(dihydrolipoyl)lysine + Glutaryl-CoA. Glutaryl-CoA + Enzyme N6-(dihydrolipoyl)lysine <=> CoA + [Dihydrolipoyllysine-residue succinyltransferase] S-glutaryldihydrolipoyllysine (R02571, EC 2.3.1.61). Catalysed by 2-oxoglutarate dehydrogenase E2 component (dihydrolipoamide succinyltransferase): LSCM4_04008 (92359934).
[Dihydrolipoyllysine-residue succinyltransferase] S-succinyldihydrolipoyllysine => Succinyl-CoA + Enzyme N6-(dihydrolipoyl)lysine. Succinyl-CoA + Enzyme N6-(dihydrolipoyl)lysine <=> CoA + [Dihydrolipoyllysine-residue succinyltransferase] S-succinyldihydrolipoyllysine (R02570, EC 2.3.1.61). Catalysed by 2-oxoglutarate dehydrogenase E2 component (dihydrolipoamide succinyltransferase): LSCM4_04008.
(R)-Lipoate => Lipoyl-AMP. ATP + (R)-Lipoate <=> Diphosphate + Lipoyl-AMP (R07770, EC 6.3.1.20). Catalysed by lipoate---protein ligase: LSCM4_06370 (92362225).
Octanoic acid => [Lipoyl-carrier protein E2]-N6-octanoyl-L-lysine. ATP + Octanoic acid + Lipoyl-carrier protein E2 <=> [Lipoyl-carrier protein E2]-N6-octanoyl-L-lysine + AMP + Diphosphate (R12429, EC 6.3.1.20). Catalysed by lipoate---protein ligase: LSCM4_06370.
(R)-Lipoate => Lipoylprotein. ATP + (R)-Lipoate + Glycine cleavage system H <=> Lipoylprotein + AMP + Diphosphate (R12433, EC 6.3.1.20). Catalysed by lipoate---protein ligase: LSCM4_06370.
Dihydrolipoate => Dihydrolipoyl-AMP. ATP + Dihydrolipoate <=> Dihydrolipoyl-AMP + Diphosphate (R12434). Catalysed by lipoate---protein ligase: LSCM4_06370.
(R)-Lipoate => Enzyme N6-(lipoyl)lysine. ATP + (R)-Lipoate + Lipoyl-carrier protein E2 <=> Enzyme N6-(lipoyl)lysine + AMP + Diphosphate (R12449, EC 6.3.1.20). Catalysed by lipoate---protein ligase: LSCM4_06370.

## Modules complete in this genome
Glycine cleavage system (M00621)
Pyruvate oxidation, pyruvate => acetyl-CoA (M00307)
Lipoic acid biosynthesis, plants and bacteria, octanoyl-ACP => dihydrolipoyl-E2/H (M00881)
